L-arginine biosynthesis in Rhizobium rosettiformans

Class: Amino-acid biosynthesis. Proteins placed by automatic annotation (unreviewed entries).

Sub-pathway: N(2)-acetyl-L-ornithine from L-glutamate
Step 1 of 4: amino-acid N-acetyltransferase (EC 2.3.1.1); glutamate N-acetyltransferase (EC 2.3.1.35). Genes: argJ (HNR26_001876, A0A7W8HR70)
  L-glutamate + acetyl-CoA = N-acetyl-L-glutamate + CoA + H(+) [RHEA:24292]
  N(2)-acetyl-L-ornithine + L-glutamate = N-acetyl-L-glutamate + L-ornithine [RHEA:15349]
Step 2 of 4: acetylglutamate kinase (EC 2.7.2.8). Genes: argB (HNR26_002303, A0A7W8MCG7)
  N-acetyl-L-glutamate + ATP = N-acetyl-L-glutamyl 5-phosphate + ADP [RHEA:14629]
Step 3 of 4: N-acetyl-gamma-glutamyl-phosphate reductase (EC 1.2.1.38). Genes: argC (HNR26_003662, A0A7W8HU66)
  N-acetyl-L-glutamate 5-semialdehyde + phosphate + NADP(+) = N-acetyl-L-glutamyl 5-phosphate + NADPH + H(+) [RHEA:21588]
Step 4 of 4: acetylornithine transaminase (EC 2.6.1.11). Genes: argD (HNR26_003922, A0A7W8HTK4)
  N(2)-acetyl-L-ornithine + 2-oxoglutarate = N-acetyl-L-glutamate 5-semialdehyde + L-glutamate [RHEA:18049]

Sub-pathway: carbamoyl phosphate from bicarbonate
Step 1 of 1: carbamoyl-phosphate synthase (glutamine-hydrolyzing) (EC 6.3.5.5). Genes: carA (HNR26_002940, A0A7W8HRN0)
  hydrogencarbonate + L-glutamine + 2 ATP + H2O = carbamoyl phosphate + L-glutamate + 2 ADP + phosphate + 2 H(+) [RHEA:18633]
  L-glutamine + H2O = L-glutamate + NH4(+) [RHEA:15889]
Step 1 of 1: carbamoyl-phosphate synthase (glutamine-hydrolyzing) (EC 6.3.5.5); carbamoyl-phosphate synthase (ammonia) (EC 6.3.4.16). Genes: carB (HNR26_002928, A0A7W8MDV8)
  hydrogencarbonate + L-glutamine + 2 ATP + H2O = carbamoyl phosphate + L-glutamate + 2 ADP + phosphate + 2 H(+) [RHEA:18633]
  hydrogencarbonate + NH4(+) + 2 ATP = carbamoyl phosphate + 2 ADP + phosphate + 2 H(+) [RHEA:18029]

Sub-pathway: L-arginine from L-ornithine and carbamoyl phosphate
Step 2 of 3: argininosuccinate synthase (EC 6.3.4.5). Genes: argG (HNR26_001724, A0A7W8HQI4)
  L-citrulline + L-aspartate + ATP = 2-(N(omega)-L-arginino)succinate + AMP + diphosphate + H(+) [RHEA:10932]
Step 3 of 3: argininosuccinate lyase (EC 4.3.2.1). Genes: argH (HNR26_001849, A0A7W8MC18)
  2-(N(omega)-L-arginino)succinate = fumarate + L-arginine [RHEA:24020]
